Organism: Rattus norvegicus (translated from human by orthology)
Evidence: text mining, prediction, high-throughput screens or automatic expansion of pathway diagrams; not curated as such by hand

Text-mined or predicted regulation:
Transcription factors without a cited paper, each regulates transcription of [this gene product]: A0A8I5ZMQ8, Egr1, Esr1, Ets1, Hnf4a, Mitf [PAZAR, DoRothEA confidence D]; Taf1 [ENCODE-proximal]

Target: Actr5
Identifier: D3ZAQ1